Lanosterol biosynthesis in Kockovaella imperatae

Class: Terpene metabolism. Proteins placed by automatic annotation (unreviewed entries).

Sub-pathway: lanosterol from farnesyl diphosphate
Step 1 of 3: squalene synthase (EC 2.5.1.21). Genes: BD324DRAFT_637061 (A0A1Y1U9L6)
  2 (2E,6E)-farnesyl diphosphate + NADPH + H(+) = squalene + 2 diphosphate + NADP(+) [RHEA:32295]
  2 (2E,6E)-farnesyl diphosphate + NADH + H(+) = squalene + 2 diphosphate + NAD(+) [RHEA:32299]
Step 2 of 3: squalene monooxygenase (EC 1.14.14.17). Genes: BD324DRAFT_617136 (A0A1Y1URZ5)
  squalene + reduced [NADPH--hemoprotein reductase] + O2 = (S)-2,3-epoxysqualene + oxidized [NADPH--hemoprotein reductase] + H2O + H(+) [RHEA:25282]
